Two-component system - Halobacillus shinanisalinarum
KEGG pathway hshi02020
Organism: Halobacillus shinanisalinarum (Prokaryotes > Bacteria > Bacilli > Halobacillus)
Projected from a reference pathway through KEGG orthologs, so not all of it need apply to this organism.
Class: Environmental Information Processing > Signal transduction

[Interactions and regulation (reference wiring, genes placed by orthology)]
  Orthophosphate is linked to MUO14_03835 [phoR] (relation type not given).
  MUO14_03835 [phoR] activates MUO14_03840 [phoB1] by phosphorylation.
  MUO14_03840 [phoB1] induces expression of MUO14_11145 [ALP] and MUO14_13510 [phoD]/MUO14_16635 [phoD].
  MUO14_03620 [comP] activates MUO14_03615 [comA] by phosphorylation.
  MUO14_05490 [degS] activates MUO14_05485 [degU]/MUO14_09525 [degU] by phosphorylation.
  Bacitracin/Ramoplanin A2/Vancomycin is linked to MUO14_09985 [liaS] (relation type not given).
  MUO14_09985 [liaS] activates MUO14_09980 [liaR] by phosphorylation.
  MUO14_09980 [liaR] induces expression of MUO14_10000 [liaI], MUO14_09985 [liaS] and MUO14_09980 [liaR].
  MUO14_11325 [desR] induces expression of MUO14_11315 [FAD6].
  Oxygen is linked to MUO14_01005 [resE] (relation type not given).
  MUO14_01005 [resE] activates MUO14_01010 [resD] by phosphorylation.
  MUO14_01010 [resD] induces expression of MUO14_05260 [COX15].
  MUO14_21260 [yxdK]/MUO14_19615 [yxdK] activates MUO14_21255 [yxdJ] by phosphorylation.
  MUO14_21255 [yxdJ] induces expression of MUO14_19605 [yxdM]/MUO14_21270 [yxdM].
  The complex of MUO14_23140 [cheA] + MUO14_23145 [cheW] activates MUO14_23090 [cheY] and MUO14_21815 [cheV] by phosphorylation.
  MUO14_04865 [arlS] activates MUO14_04870 [arlR] by phosphorylation.
  MUO14_19110 [kinE] activates MUO14_08650 [spo0F] and spo0A by phosphorylation.
  MUO14_08650 [spo0F] activates MUO14_02405 [spo0B] by phosphorylation.
  MUO14_02405 [spo0B] activates spo0A by phosphorylation.
  Magnesium cation/Citrate is linked to MUO14_18125 [citS]/MUO14_18300 [citS] (relation type not given).
  MUO14_18125 [citS]/MUO14_18300 [citS] activates MUO14_18295 [citT] by phosphorylation.
  (S)-Malate is linked to dcuS (relation type not given).
  dcuS activates MUO14_07520 [malR]/MUO14_08210 [malR].
  MUO14_07520 [malR]/MUO14_08210 [malR] induces expression of MUO14_03900 [ME2] and MUO14_07515 [maeN].
  flgM inhibits MUO14_23160 [fliA].

[Genes]
  MUO14_03835: ATP-binding protein [K07636; EC 2.7.13.3]
  MUO14_03840: response regulator transcription factor [K07658]
  MUO14_11145: alkaline phosphatase [K01077; EC 3.1.3.1]
  MUO14_13510: alkaline phosphatase D family protein [K01113; EC 3.1.3.1]
  MUO14_16635: alkaline phosphatase [K01113; EC 3.1.3.1]
  MUO14_01740: PstS family phosphate ABC transporter substrate-binding protein [K02040]
  MUO14_23160: FliA/WhiG family RNA polymerase sigma factor [K02405]
  motP (MUO14_04080): flagellar motor protein MotP [K02556]
  MUO14_15460: tripartite tricarboxylate transporter permease [K07793]
  MUO14_18280: tripartite tricarboxylate transporter permease [K07793]
  MUO14_15455: tripartite tricarboxylate transporter TctB family protein [K07794]
  MUO14_17545: tripartite tricarboxylate transporter TctB family protein [K07794]
  MUO14_18285: tripartite tricarboxylate transporter TctB family protein [K07794]
  MUO14_17540: tripartite tricarboxylate transporter substrate binding protein [K07795]
  MUO14_01005: cell wall metabolism sensor histidine kinase WalK [K07651; EC 2.7.13.3]
  MUO14_01010: response regulator transcription factor [K07775]
  MUO14_05260: COX15/CtaA family protein [K02259; EC 1.17.99.9]
  yycF (MUO14_11475): response regulator YycF [K07668]
  dnaA (MUO14_11730): chromosomal replication initiator protein DnaA [K02313]
  MUO14_21260: sensor histidine kinase [K11633; EC 2.7.13.3]
  MUO14_19615: sensor histidine kinase [K11633; EC 2.7.13.3]
  MUO14_21255: response regulator transcription factor [K11634]
  MUO14_19605: ABC transporter permease [K11636]
  MUO14_21270: ABC transporter permease [K11636]
  MUO14_20225: M15 family metallopeptidase [K07260; EC 3.4.17.14]
  MUO14_04865: HAMP domain-containing histidine kinase [K18940; EC 2.7.13.3]
  MUO14_04870: response regulator transcription factor [K18941]
  MUO14_04475: kinase-associated lipoprotein B [K06347]
  MUO14_19110: ATP-binding protein [K13533; EC 2.7.13.3]
  MUO14_08650: response regulator [K02490]
  MUO14_02405: Spo0B domain-containing protein [K06375; EC 2.7.-.-]
  spo0A (MUO14_01405): sporulation transcription factor Spo0A [K07699]
  MUO14_07505: CoA ester lyase [K01644; EC 4.1.3.34]
  MUO14_08195: CoA ester lyase [K01644; EC 4.1.3.34]
  MUO14_18125: sensor histidine kinase [K11637; EC 2.7.13.3]
  MUO14_18300: sensor histidine kinase [K11637; EC 2.7.13.3]
  MUO14_18295: response regulator [K11638]
  dcuS (MUO14_07525): DcuS/MalK family sensor histidine kinase [K11614; EC 2.7.13.3]
  dcuS (MUO14_08215): DcuS/MalK family sensor histidine kinase [K11614; EC 2.7.13.3]
  MUO14_07520: response regulator [K11615]
  MUO14_08210: response regulator [K11615]
  MUO14_03900: NAD-dependent malic enzyme [K00027; EC 1.1.1.38]
  MUO14_07515: 2-hydroxycarboxylate transporter family protein [K11616]
  MUO14_14495: sensor histidine kinase [K07704; EC 2.7.13.3]
  csrA (MUO14_05430): carbon storage regulator CsrA [K03563]
  MUO14_03620: hypothetical protein [K07680; EC 2.7.13.3]
  MUO14_03615: response regulator transcription factor [K07691]
  MUO14_05490: sensor histidine kinase [K07777; EC 2.7.13.3]
  MUO14_05485: response regulator transcription factor [K07692]
  MUO14_09525: response regulator transcription factor [K07692]
  MUO14_11325: response regulator transcription factor [K07693]
  MUO14_11315: fatty acid desaturase [K10255; EC 1.14.19.23, 1.14.19.45]
  MUO14_09985: sensor histidine kinase [K11617; EC 2.7.13.3]
  MUO14_09980: response regulator transcription factor [K11618]
  MUO14_10000: flagellar basal body rod protein [K11619]
  liaF (MUO14_09990): cell wall-active antibiotics response protein LiaF [K11622]
  glnA (MUO14_18905): type I glutamate--ammonia ligase [K01915; EC 6.3.1.2]
  glnA (MUO14_23915): type I glutamate--ammonia ligase [K01915; EC 6.3.1.2]
  MUO14_06510: thiolase family protein [K00626; EC 2.3.1.9]
  MUO14_06645: thiolase family protein [K00626; EC 2.3.1.9]
  MUO14_08700: acetyl-CoA C-acetyltransferase [K00626; EC 2.3.1.9]
  MUO14_11045: thiolase family protein [K00626; EC 2.3.1.9]
  MUO14_15780: acetyl-CoA C-acetyltransferase [K00626; EC 2.3.1.9]
  MUO14_19420: acetyl-CoA C-acyltransferase [K00626; EC 2.3.1.9]
  MUO14_22715: thiolase family protein [K00626; EC 2.3.1.9]
  rpoN (MUO14_06580): RNA polymerase factor sigma-54 [K03092]
  MUO14_00800: protein-glutamate O-methyltransferase CheR [K00575; EC 2.1.1.80]
  MUO14_23145: chemotaxis protein CheW [K03408]
  MUO14_23140: chemotaxis protein CheA [K03407; EC 2.7.13.3]
  MUO14_23090: response regulator [K03413]
  MUO14_21815: chemotaxis protein [K03415]
  MUO14_08220: DctP family TRAP transporter solute-binding subunit [K11688]
  MUO14_08205: TRAP transporter small permease [K11689]
  MUO14_08200: TRAP transporter large permease subunit [K11690]
  MUO14_15550: TRAP transporter large permease [K11690]
  glsA (MUO14_13885): glutaminase A [K01425; EC 3.5.1.2]
  glsA (MUO14_22045): glutaminase A [K01425; EC 3.5.1.2]
  MUO14_11290: DNA-binding response regulator [K07720]
  MUO14_21900: cytochrome ubiquinol oxidase subunit I [K00425; EC 7.1.1.7]
  MUO14_21905: cytochrome d ubiquinol oxidase subunit II [K00426; EC 7.1.1.7]
  MUO14_19015: low molecular weight phosphotyrosine protein phosphatase [K25307; EC 3.1.3.48]
  wecB (MUO14_08545): UDP-N-acetylglucosamine 2-epimerase (non-hydrolyzing) [K01791; EC 5.1.3.14]
  MUO14_05600: nucleotide sugar dehydrogenase [K02472; EC 1.1.1.336]
  flgM (MUO14_05460): flagellar biosynthesis anti-sigma factor FlgM [K02398]
